Pathway: Ribosome - Klebsiella aerogenes KCTC 2190
KEGG pathway eae03010
Organism: Klebsiella aerogenes KCTC 2190 (Prokaryotes > Bacteria > Enterobacteria > Klebsiella)
Derived from the reference map by orthology, which does not show that the pathway is active here.
Class: Genetic Information Processing > Translation

Genes:
- EAE_r24988: 16S ribosomal RNA [K01977]
- EAE_r24990: 16S ribosomal RNA [K01977]
- EAE_r24992: 16S ribosomal RNA [K01977]
- EAE_r24994: 16S ribosomal RNA [K01977]
- EAE_r24996: 16S ribosomal RNA [K01977]
- EAE_r24998: 16S ribosomal RNA [K01977]
- EAE_r25000: 16S ribosomal RNA [K01977]
- EAE_r25002: 16S ribosomal RNA [K01977]
- EAE_r25004: 23S ribosomal RNA [K01980]
- EAE_r25006: 23S ribosomal RNA [K01980]
- EAE_r25008: 23S ribosomal RNA [K01980]
- EAE_r25010: 23S ribosomal RNA [K01980]
- EAE_r25012: 23S ribosomal RNA [K01980]
- EAE_r25014: 23S ribosomal RNA [K01980]
- EAE_r25016: 23S ribosomal RNA [K01980]
- EAE_r25018: 23S ribosomal RNA [K01980]
- EAE_r24970: 5S ribosomal RNA [K01985]
- EAE_r24972: 5S ribosomal RNA [K01985]
- EAE_r24974: 5S ribosomal RNA [K01985]
- EAE_r24976: 5S ribosomal RNA [K01985]
- EAE_r24978: 5S ribosomal RNA [K01985]
- EAE_r24980: 5S ribosomal RNA [K01985]
- EAE_r24982: 5S ribosomal RNA [K01985]
- EAE_r24984: 5S ribosomal RNA [K01985]
- EAE_r24986: 5S ribosomal RNA [K01985]
- rpsA (EAE_15155): 30S ribosomal protein S1 [K02945]
- rpsB (EAE_11640): 30S ribosomal protein S2 [K02967]
- rpsC (EAE_04925): 30S ribosomal protein S3 [K02982]
- rpsD (EAE_04835): 30S ribosomal protein S4 [K02986]
- rpsE (EAE_04870): 30S ribosomal protein S5 [K02988]
- rpsF (EAE_09440): 30S ribosomal protein S6 [K02990]
- EAE_04990: 30S ribosomal protein S7 [K02992]
- rpsH (EAE_04885): 30S ribosomal protein S8 [K02994]
- rpsI (EAE_04510): 30S ribosomal protein S9 [K02996]
- rpsJ (EAE_04960): 30S ribosomal protein S10 [K02946]
- EAE_04840: 30S ribosomal protein S11 [K02948]
- rpsL (EAE_04995): 30S ribosomal protein S12 [K02950]
- rpsM (EAE_04845): 30S ribosomal protein S13 [K02952]
- rpsN (EAE_04890): 30S ribosomal protein S14 [K02954]
- rpsO (EAE_04260): 30S ribosomal protein S15 [K02956]
- rpsP (EAE_01110): 30S ribosomal protein S16 [K02959]
- rpsQ (EAE_04910): 30S ribosomal protein S17 [K02961]
- rpsR (EAE_09450): 30S ribosomal protein S18 [K02963]
- rpsS (EAE_04935): 30S ribosomal protein S19 [K02965]
- rpsT (EAE_10835): 30S ribosomal protein S20 [K02968]
- rpsU (EAE_03680): 30S ribosomal protein S21 [K02970]
- EAE_08110: ribosomal protein L1 [K02863]
- rplB (EAE_04940): 50S ribosomal protein L2 [K02886]
- rplC (EAE_04955): 50S ribosomal protein L3 [K02906]
- rplD (EAE_04950): 50S ribosomal protein L4 [K02926]
- rplE (EAE_04895): 50S ribosomal protein L5 [K02931]
- rplF (EAE_04880): 50S ribosomal protein L6 [K02933]
- rplI (EAE_09455): 50S ribosomal protein L9 [K02939]
- rplJ (EAE_08115): 50S ribosomal protein L10 [K02864]
- rplK (EAE_08105): 50S ribosomal protein L11 [K02867]
- rplL (EAE_08120): 50S ribosomal protein L7/L12 [K02935]
- EAE_04515: ribosomal protein L13 [K02871]
- rplN (EAE_04905): 50S ribosomal protein L14 [K02874]
- rplO (EAE_04860): 50S ribosomal protein L15 [K02876]
- rplP (EAE_04920): 50S ribosomal protein L16 [K02878]
- rplQ (EAE_04825): 50S ribosomal protein L17 [K02879]
- rplR (EAE_04875): 50S ribosomal protein L18 [K02881]
- rplS (EAE_01095): 50S ribosomal protein L19 [K02884]
- rplT (EAE_16990): 50S ribosomal protein L20 [K02887]
- rplU (EAE_04365): 50S ribosomal protein L21 [K02888]
- rplV (EAE_04930): 50S ribosomal protein L22 [K02890]
- rplW (EAE_04945): 50S ribosomal protein L23 [K02892]
- rplX (EAE_04900): 50S ribosomal protein L24 [K02895]
- EAE_24120: 50S ribosomal protein L25 [K02897]
- rpmA (EAE_04360): 50S ribosomal protein L27 [K02899]
- rpmB (EAE_06385): 50S ribosomal protein L28 [K02902]
- EAE_04915: 50S ribosomal protein L29 [K02904]
- rpmD (EAE_04865): 50S ribosomal protein L30 [K02907]
- rpmE (EAE_07585): 50S ribosomal protein L31 [K02909]
- rpmE2 (EAE_12910): 50S ribosomal protein L31 type B [K02909]
- rpmF (EAE_16355): 50S ribosomal protein L32 [K02911]
- rpmG (EAE_06380): 50S ribosomal protein L33 [K02913]
- EAE_07040: 50S ribosomal protein L34 [K02914]
- rpmI (EAE_16985): 50S ribosomal protein L35 [K02916]
- rpmJ (EAE_04850): 50S ribosomal protein L36 [K02919]
- EAE_12915: hypothetical protein [K02919]
